One subsystem of AGORA2 Paenibacillus alvei DSM 29, a genome-scale metabolic model of Paenibacillus alvei DSM 29, version 2.01: 123 reactions and 73 genes (part 1 of 2).
Reactions are grouped by the subsystem they have in other AGORA2 strains.

reaction | equation | compartment | EC | gene rule | PMID
3-oxoacyl-[acyl-carrier-protein] synthase (n-C12:1) | cis-dec-3-enoyl-[acyl-carrier protein] (n-C10:1) + H+ + Malonyl-[acyl-carrier protein] → 3-oxo-cis-dodec-5-enoyl-[acyl-carrier protein] + acyl carrier protein + CO2 | cytoplasm | 2.3.1.41 | - | -
3-oxoacyl-[acyl-carrier-protein] synthase (n-C16:1) | H+ + Malonyl-[acyl-carrier protein] + cis-tetradec-7-enoyl-[acyl-carrier protein] (n-C14:1) → 3-oxo-cis-palm-9-eoyl-[acyl-carrier protein] + acyl carrier protein + CO2 | cytoplasm | 2.3.1.41 | - | -
3-oxoacyl-[acyl-carrier-protein] synthase (n-C18:1) | H+ + cis-hexadec-9-enoyl-[acyl-carrier protein] (n-C16:1) + Malonyl-[acyl-carrier protein] → 3-oxo-cis-vacc-11-enoyl-[acyl-carrier protein] + acyl carrier protein + CO2 | cytoplasm | 2.3.1.41 | - | -
2-methylpropionyl-ACPmalonyl-[acyl-carrier-protein] C-acyltransferase (decarboxylating) | 2-methylpropionyl-ACP,isobutyryl-ACP + H+ + Malonyl-[acyl-carrier protein] → 4-methyl-3-oxo-pentanoyl-ACP + acyl carrier protein + CO2 | cytoplasm | 2.3.1.41 | (g.25496.CDS.2638 or g.25496.CDS.6557 or g.25496.CDS.5510) and (g.25496.CDS.1031 or g.25496.CDS.6740) | -
4-methyl-3-oxo-pentanoyl-ACPNADP+ oxidoreductase | 4-methyl-3-oxo-pentanoyl-ACP + H+ + NADPH ⇌ 4-methyl-3-hydroxy-pentanoyl-ACP + NADP+ | cytoplasm | 1.1.1.100 | g.25496.CDS.6041 or g.25496.CDS.4630 or g.25496.CDS.4917 or g.25496.CDS.6648 or g.25496.CDS.4168 or g.25496.CDS.5892 or g.25496.CDS.5859 or g.25496.CDS.5119 or g.25496.CDS.2715 or g.25496.CDS.1456 or g.25496.CDS.1027 or g.25496.CDS.4949 or g.25496.CDS.4607 or g.25496.CDS.4239 or g.25496.CDS.5810 or g.25496.CDS.3184 or g.25496.CDS.2486 | -
3-methylbutanoyl-ACPmalonyl-[acyl-carrier-protein] C-acyltransferase (decarboxylating) | 3-methylbutanoyl-ACP,isovaleryl-ACP + H+ + Malonyl-[acyl-carrier protein] → 5-methyl-3-oxo-hexanoyl-ACP + acyl carrier protein + CO2 | cytoplasm | 2.3.1.41 | (g.25496.CDS.1031 or g.25496.CDS.6740) and (g.25496.CDS.5510 or g.25496.CDS.6557 or g.25496.CDS.2638) | -
5-methyl-3-oxo-hexanoyl-ACPNADP+ oxidoreductase | 5-methyl-3-oxo-hexanoyl-ACP + H+ + NADPH ⇌ 5-methyl-3-hydroxy-hexanoyl-ACP + NADP+ | cytoplasm | 1.1.1.100 | g.25496.CDS.5859 or g.25496.CDS.5892 or g.25496.CDS.4168 or g.25496.CDS.6648 or g.25496.CDS.4630 or g.25496.CDS.4917 or g.25496.CDS.6041 or g.25496.CDS.2715 or g.25496.CDS.5119 or g.25496.CDS.4239 or g.25496.CDS.4607 or g.25496.CDS.4949 or g.25496.CDS.1027 or g.25496.CDS.1456 or g.25496.CDS.2486 or g.25496.CDS.5810 or g.25496.CDS.3184 | -
5-methyl-3-hydroxy-hexanoyl-ACP hydro-lyase | 5-methyl-3-hydroxy-hexanoyl-ACP → 5-methyl-trans-hex-2-enoyl-ACP + H2O | cytoplasm | 4.2.1.59 | - | -
5-methyl-trans-hex-2-enoyl-ACPNAD+ oxidoreductase (A-specific) | 5-methyl-trans-hex-2-enoyl-ACP + H+ + NADH → 5-methyl-hexanoyl-ACP + NAD+ | cytoplasm | 1.3.1.9 | g.25496.CDS.842 | -
5-methyl-hexanoyl-ACPmalonyl-[acyl-carrier-protein] C-acyltransferase (decarboxylating) | 5-methyl-hexanoyl-ACP + H+ + Malonyl-[acyl-carrier protein] → 7-methyl-3-oxo-octanoyl-ACP + acyl carrier protein + CO2 | cytoplasm | 2.3.1.41 | (g.25496.CDS.6557 or g.25496.CDS.5510 or g.25496.CDS.2638) and (g.25496.CDS.1031 or g.25496.CDS.6740) | -
7-methyl-3-oxo-octanoyl-ACPNADP+ oxidoreductase | 7-methyl-3-oxo-octanoyl-ACP + H+ + NADPH ⇌ 7-methyl-3-hydroxy-octanoyl-ACP + NADP+ | cytoplasm | 1.1.1.100 | g.25496.CDS.1027 or g.25496.CDS.1456 or g.25496.CDS.4239 or g.25496.CDS.4607 or g.25496.CDS.4949 or g.25496.CDS.3184 or g.25496.CDS.5810 or g.25496.CDS.2486 or g.25496.CDS.4917 or g.25496.CDS.4630 or g.25496.CDS.4168 or g.25496.CDS.6648 or g.25496.CDS.6041 or g.25496.CDS.5892 or g.25496.CDS.5859 or g.25496.CDS.5119 or g.25496.CDS.2715 | -
7-methyl-3-hydroxy-octanoyl-ACP hydro-lyase | 7-methyl-3-hydroxy-octanoyl-ACP → 7-methyl-trans-oct-2-enoyl-ACP + H2O | cytoplasm | 4.2.1.59 | - | -
7-methyl-trans-oct-2-enoyl-ACPNAD+ oxidoreductase (A-specific) | 7-methyl-trans-oct-2-enoyl-ACP + H+ + NADH → 7-methyl-octanoyl-ACP + NAD+ | cytoplasm | 1.3.1.9 | g.25496.CDS.842 | -
7-methyl-octanoyl-ACPmalonyl-[acyl-carrier-protein] C-acyltransferase (decarboxylating) | 7-methyl-octanoyl-ACP + H+ + Malonyl-[acyl-carrier protein] → 9-methyl-3-oxo-decanoyl-ACP + acyl carrier protein + CO2 | cytoplasm | 2.3.1.41 | (g.25496.CDS.6740 or g.25496.CDS.1031) and (g.25496.CDS.5510 or g.25496.CDS.6557 or g.25496.CDS.2638) | -
9-methyl-3-oxo-decanoyl-ACPNADP+ oxidoreductase | 9-methyl-3-oxo-decanoyl-ACP + H+ + NADPH ⇌ 9-methyl-3-hydroxy-decanoyl-ACP + NADP+ | cytoplasm | 1.1.1.100 | g.25496.CDS.2486 or g.25496.CDS.3184 or g.25496.CDS.5810 or g.25496.CDS.4239 or g.25496.CDS.4607 or g.25496.CDS.4949 or g.25496.CDS.1027 or g.25496.CDS.1456 or g.25496.CDS.5119 or g.25496.CDS.2715 or g.25496.CDS.5892 or g.25496.CDS.5859 or g.25496.CDS.4630 or g.25496.CDS.4917 or g.25496.CDS.6648 or g.25496.CDS.4168 or g.25496.CDS.6041 | -
9-methyl-3-hydroxy-decanoyl-ACP hydro-lyase | 9-methyl-3-hydroxy-decanoyl-ACP → 9-methyl-trans-dec-2-enoyl-ACP + H2O | cytoplasm | 4.2.1.59 | - | -
9-methyl-trans-dec-2-enoyl-ACPNAD+ oxidoreductase (A-specific) | 9-methyl-trans-dec-2-enoyl-ACP + H+ + NADH → 9-methyl-decanoyl-ACP + NAD+ | cytoplasm | 1.3.1.9 | g.25496.CDS.842 | -
9-methyl-decanoyl-ACPmalonyl-[acyl-carrier-protein] C-acyltransferase (decarboxylating) | 9-methyl-decanoyl-ACP + H+ + Malonyl-[acyl-carrier protein] → 11-methyl-3-oxo-dodecanoyl-ACP + acyl carrier protein + CO2 | cytoplasm | 2.3.1.41 | (g.25496.CDS.5510 or g.25496.CDS.6557 or g.25496.CDS.2638) and (g.25496.CDS.1031 or g.25496.CDS.6740) | -
11-methyl-3-oxo-dodecanoyl-ACPNADP+ oxidoreductase | 11-methyl-3-oxo-dodecanoyl-ACP + H+ + NADPH ⇌ 11-methyl-3-hydroxy-dodecanoyl-ACP + NADP+ | cytoplasm | 1.1.1.100 | g.25496.CDS.3184 or g.25496.CDS.5810 or g.25496.CDS.2486 or g.25496.CDS.1027 or g.25496.CDS.1456 or g.25496.CDS.4239 or g.25496.CDS.4607 or g.25496.CDS.4949 or g.25496.CDS.2715 or g.25496.CDS.5119 or g.25496.CDS.6648 or g.25496.CDS.4168 or g.25496.CDS.4917 or g.25496.CDS.4630 or g.25496.CDS.6041 or g.25496.CDS.5859 or g.25496.CDS.5892 | -
11-methyl-3-hydroxy-dodecanoyl-ACP hydro-lyase | 11-methyl-3-hydroxy-dodecanoyl-ACP → 11-methyl-trans-dodec-2-enoyl-ACP + H2O | cytoplasm | 4.2.1.59 | - | -
11-methyl-trans-dodec-2-enoyl-ACPNAD+ oxidoreductase (A-specific) | 11-methyl-trans-dodec-2-enoyl-ACP + H+ + NADH → 11-methyl-dodecanoyl-ACP + NAD+ | cytoplasm | 1.3.1.9 | g.25496.CDS.842 | -
11-methyl-dodecanoyl-ACPmalonyl-[acyl-carrier-protein] C-acyltransferase (decarboxylating) | 11-methyl-dodecanoyl-ACP + H+ + Malonyl-[acyl-carrier protein] → 13-methyl-3-oxo-tetra-decanoyl-ACP + acyl carrier protein + CO2 | cytoplasm | 2.3.1.41 | (g.25496.CDS.6557 or g.25496.CDS.5510 or g.25496.CDS.2638) and (g.25496.CDS.6740 or g.25496.CDS.1031) | -
13-methyl-3-oxo-tetra-decanoyl-ACPNADP+ oxidoreductase | 13-methyl-3-oxo-tetra-decanoyl-ACP + H+ + NADPH ⇌ 13-methyl-3-hydroxy-tetra-decanoyl-ACP + NADP+ | cytoplasm | 1.1.1.100 | g.25496.CDS.5892 or g.25496.CDS.5859 or g.25496.CDS.4917 or g.25496.CDS.4630 or g.25496.CDS.6648 or g.25496.CDS.4168 or g.25496.CDS.6041 or g.25496.CDS.5119 or g.25496.CDS.2715 or g.25496.CDS.4607 or g.25496.CDS.4239 or g.25496.CDS.4949 or g.25496.CDS.1027 or g.25496.CDS.1456 or g.25496.CDS.2486 or g.25496.CDS.5810 or g.25496.CDS.3184 | -
13-methyl-3-hydroxy-tetra-decanoyl-ACP hydro-lyase | 13-methyl-3-hydroxy-tetra-decanoyl-ACP → 13-methyl-trans-tetra-dec-2-enoyl-ACP + H2O | cytoplasm | 4.2.1.59 | - | -
13-methyl-trans-tetra-dec-2-enoyl-ACPNAD+ oxidoreductase (A-specific) | 13-methyl-trans-tetra-dec-2-enoyl-ACP + H+ + NADH → 13-methyl-tetra-decanoyl-ACP + NAD+ | cytoplasm | 1.3.1.9 | g.25496.CDS.842 | -
13-methyl-tetra-decanoyl-ACPmalonyl-[acyl-carrier-protein] C-acyltransferase (decarboxylating) | 13-methyl-tetra-decanoyl-ACP + H+ + Malonyl-[acyl-carrier protein] → 15-methyl-3-oxo-hexa-decanoyl-ACP + acyl carrier protein + CO2 | cytoplasm | 2.3.1.41 | (g.25496.CDS.2638 or g.25496.CDS.6557 or g.25496.CDS.5510) and (g.25496.CDS.1031 or g.25496.CDS.6740) | -
15-methyl-3-oxo-hexa-decanoyl-ACPNADP+ oxidoreductase | 15-methyl-3-oxo-hexa-decanoyl-ACP + H+ + NADPH ⇌ 15-methyl-3-hydroxy-hexa-decanoyl-ACP + NADP+ | cytoplasm | 1.1.1.100 | g.25496.CDS.1456 or g.25496.CDS.1027 or g.25496.CDS.4949 or g.25496.CDS.4607 or g.25496.CDS.4239 or g.25496.CDS.5810 or g.25496.CDS.3184 or g.25496.CDS.2486 or g.25496.CDS.6041 or g.25496.CDS.6648 or g.25496.CDS.4168 or g.25496.CDS.4917 or g.25496.CDS.4630 or g.25496.CDS.5859 or g.25496.CDS.5892 or g.25496.CDS.2715 or g.25496.CDS.5119 | -
15-methyl-3-hydroxy-hexa-decanoyl-ACP hydro-lyase | 15-methyl-3-hydroxy-hexa-decanoyl-ACP → 15-methyl-trans-hexa-dec-2-enoyl-ACP + H2O | cytoplasm | 4.2.1.59 | - | -
15-methyl-trans-hexa-dec-2-enoyl-ACPNAD+ oxidoreductase (A-specific) | 15-methyl-trans-hexa-dec-2-enoyl-ACP + H+ + NADH → 15-methyl-hexa-decanoyl-ACP + NAD+ | cytoplasm | 1.3.1.9 | g.25496.CDS.842 | -
4-methyl-3-oxo-hexanoyl-ACPmalonyl-[acyl-carrier-protein] C-acyltransferase (decarboxylating) | 2-methylbutanoyl-ACP,2-methylbutyryl-ACP + H+ + Malonyl-[acyl-carrier protein] → 4-methyl-3-oxo-hexanoyl-ACP + acyl carrier protein + CO2 | cytoplasm | 2.3.1.41 | (g.25496.CDS.1031 or g.25496.CDS.6740) and (g.25496.CDS.6557 or g.25496.CDS.5510 or g.25496.CDS.2638) | -
4-methyl-3-oxo-hexanoyl-ACPNADP+ oxidoreductase | 4-methyl-3-oxo-hexanoyl-ACP + H+ + NADPH ⇌ 4-methyl-3-hydroxy-hexanoyl-ACP + NADP+ | cytoplasm | 1.1.1.100 | g.25496.CDS.4630 or g.25496.CDS.4917 or g.25496.CDS.4168 or g.25496.CDS.6648 or g.25496.CDS.6041 or g.25496.CDS.5892 or g.25496.CDS.5859 or g.25496.CDS.5119 or g.25496.CDS.2715 or g.25496.CDS.1027 or g.25496.CDS.1456 or g.25496.CDS.4239 or g.25496.CDS.4607 or g.25496.CDS.4949 or g.25496.CDS.3184 or g.25496.CDS.5810 or g.25496.CDS.2486 | -
4-methyl-3-hydroxy-hexanoyl-ACP hydro-lyase | 4-methyl-3-hydroxy-hexanoyl-ACP → 4-methyl-trans-hex-2-enoyl-ACP + H2O | cytoplasm | 4.2.1.59 | - | -
4-methyl-trans-hex-2-enoyl-ACPNAD+ oxidoreductase (A-specific) | 4-methyl-trans-hex-2-enoyl-ACP + H+ + NADH → 4-methyl-hexanoyl-ACP + NAD+ | cytoplasm | 1.3.1.9 | g.25496.CDS.842 | -
4-methyl-hexanoyl-ACPmalonyl-[acyl-carrier-protein] C-acyltransferase (decarboxylating) | 4-methyl-hexanoyl-ACP + H+ + Malonyl-[acyl-carrier protein] → 6-methyl-3-oxo-octanoyl-ACP + acyl carrier protein + CO2 | cytoplasm | 2.3.1.41 | (g.25496.CDS.5510 or g.25496.CDS.6557 or g.25496.CDS.2638) and (g.25496.CDS.1031 or g.25496.CDS.6740) | -
6-methyl-3-oxo-octanoyl-ACPNADP+ oxidoreductase | 6-methyl-3-oxo-octanoyl-ACP + H+ + NADPH ⇌ 6-methyl-3-hydroxy-octanoyl-ACP + NADP+ | cytoplasm | 1.1.1.100 | g.25496.CDS.2715 or g.25496.CDS.5119 or g.25496.CDS.5859 or g.25496.CDS.5892 or g.25496.CDS.4168 or g.25496.CDS.6648 or g.25496.CDS.4917 or g.25496.CDS.4630 or g.25496.CDS.6041 or g.25496.CDS.2486 or g.25496.CDS.5810 or g.25496.CDS.3184 or g.25496.CDS.4239 or g.25496.CDS.4607 or g.25496.CDS.4949 or g.25496.CDS.1027 or g.25496.CDS.1456 | -
6-methyl-3-hydroxy-octanoyl-ACP hydro-lyase | 6-methyl-3-hydroxy-octanoyl-ACP → 6-methyl-trans-oct-2-enoyl-ACP + H2O | cytoplasm | 4.2.1.59 | - | -
6-methyl-trans-oct-2-enoyl-ACPNAD+ oxidoreductase (A-specific) | 6-methyl-trans-oct-2-enoyl-ACP + H+ + NADH → 6-methyl-octanoyl-ACP + NAD+ | cytoplasm | 1.3.1.9 | g.25496.CDS.842 | -
6-methyl-octanoyl-ACPmalonyl-[acyl-carrier-protein] C-acyltransferase (decarboxylating) | 6-methyl-octanoyl-ACP + H+ + Malonyl-[acyl-carrier protein] → 8-methyl-3-oxo-decanoyl-ACP + acyl carrier protein + CO2 | cytoplasm | 2.3.1.41 | (g.25496.CDS.6740 or g.25496.CDS.1031) and (g.25496.CDS.2638 or g.25496.CDS.6557 or g.25496.CDS.5510) | -
8-methyl-3-oxo-decanoyl-ACPNADP+ oxidoreductase | 8-methyl-3-oxo-decanoyl-ACP + H+ + NADPH ⇌ 8-methyl-3-hydroxy-decanoyl-ACP + NADP+ | cytoplasm | 1.1.1.100 | g.25496.CDS.5859 or g.25496.CDS.5892 or g.25496.CDS.6041 or g.25496.CDS.6648 or g.25496.CDS.4168 or g.25496.CDS.4630 or g.25496.CDS.4917 or g.25496.CDS.2715 or g.25496.CDS.5119 or g.25496.CDS.4949 or g.25496.CDS.4607 or g.25496.CDS.4239 or g.25496.CDS.1456 or g.25496.CDS.1027 or g.25496.CDS.2486 or g.25496.CDS.5810 or g.25496.CDS.3184 | -
8-methyl-3-hydroxy-decanoyl-ACP hydro-lyase | 8-methyl-3-hydroxy-decanoyl-ACP → 8-methyl-trans-dec-2-enoyl-ACP + H2O | cytoplasm | 4.2.1.59 | - | -
8-methyl-trans-dec-2-enoyl-ACPNAD+ oxidoreductase (A-specific) | 8-methyl-trans-dec-2-enoyl-ACP + H+ + NADH → 8-methyl-decanoyl-ACP + NAD+ | cytoplasm | 1.3.1.9 | g.25496.CDS.842 | -
8-methyl-decanoyl-ACPmalonyl-[acyl-carrier-protein] C-acyltransferase (decarboxylating) | 8-methyl-decanoyl-ACP + H+ + Malonyl-[acyl-carrier protein] → 10-methyl-3-oxo-dodecanoyl-ACP + acyl carrier protein + CO2 | cytoplasm | 2.3.1.41 | (g.25496.CDS.1031 or g.25496.CDS.6740) and (g.25496.CDS.6557 or g.25496.CDS.5510 or g.25496.CDS.2638) | -
10-methyl-3-oxo-dodecanoyl-ACPNADP+ oxidoreductase | 10-methyl-3-oxo-dodecanoyl-ACP + H+ + NADPH ⇌ 10-methyl-3-hydroxy-dodecanoyl-ACP + NADP+ | cytoplasm | 1.1.1.100 | g.25496.CDS.6041 or g.25496.CDS.4917 or g.25496.CDS.4630 or g.25496.CDS.4168 or g.25496.CDS.6648 or g.25496.CDS.5892 or g.25496.CDS.5859 or g.25496.CDS.5119 or g.25496.CDS.2715 or g.25496.CDS.1456 or g.25496.CDS.1027 or g.25496.CDS.4949 or g.25496.CDS.4239 or g.25496.CDS.4607 or g.25496.CDS.5810 or g.25496.CDS.3184 or g.25496.CDS.2486 | -
10-methyl-3-hydroxy-dodecanoyl-ACP hydro-lyase | 10-methyl-3-hydroxy-dodecanoyl-ACP → 10-methyl-trans-dodec-2-enoyl-ACP + H2O | cytoplasm | 4.2.1.59 | - | -
10-methyl-trans-dodec-2-enoyl-ACPNAD+ oxidoreductase (A-specific) | 10-methyl-trans-dodec-2-enoyl-ACP + H+ + NADH → 10-methyl-dodecanoyl-ACP + NAD+ | cytoplasm | 1.3.1.9 | g.25496.CDS.842 | -
10-methyl-dodecanoyl-ACPmalonyl-[acyl-carrier-protein] C-acyltransferase (decarboxylating) | 10-methyl-dodecanoyl-ACP + H+ + Malonyl-[acyl-carrier protein] → 12-methyl-3-oxo-tetra-decanoyl-ACP + acyl carrier protein + CO2 | cytoplasm | 2.3.1.41 | (g.25496.CDS.1031 or g.25496.CDS.6740) and (g.25496.CDS.2638 or g.25496.CDS.6557 or g.25496.CDS.5510) | -
12-methyl-3-oxo-tetra-decanoyl-ACPNADP+ oxidoreductase | 12-methyl-3-oxo-tetra-decanoyl-ACP + H+ + NADPH ⇌ 12-methyl-3-hydroxy-tetra-decanoyl-ACP + NADP+ | cytoplasm | 1.1.1.100 | g.25496.CDS.3184 or g.25496.CDS.5810 or g.25496.CDS.2486 or g.25496.CDS.1456 or g.25496.CDS.1027 or g.25496.CDS.4949 or g.25496.CDS.4239 or g.25496.CDS.4607 or g.25496.CDS.5119 or g.25496.CDS.2715 or g.25496.CDS.6041 or g.25496.CDS.4917 or g.25496.CDS.4630 or g.25496.CDS.6648 or g.25496.CDS.4168 or g.25496.CDS.5892 or g.25496.CDS.5859 | -
12-methyl-3-hydroxy-tetra-decanoyl-ACP hydro-lyase | 12-methyl-3-hydroxy-tetra-decanoyl-ACP → 12-methyl-trans-tetra-dec-2-enoyl-ACP + H2O | cytoplasm | 4.2.1.59 | - | -
12-methyl-trans-tetra-dec-2-enoyl-ACPNAD+ oxidoreductase (A-specific) | 12-methyl-trans-tetra-dec-2-enoyl-ACP + H+ + NADH → 12-methyl-tetra-decanoyl-ACP + NAD+ | cytoplasm | 1.3.1.9 | g.25496.CDS.842 | -
12-methyl-tetra-decanoyl-ACPmalonyl-[acyl-carrier-protein] C-acyltransferase (decarboxylating) | 12-methyl-tetra-decanoyl-ACP + H+ + Malonyl-[acyl-carrier protein] → 14-methyl-3-oxo-hexa-decanoyl-ACP + acyl carrier protein + CO2 | cytoplasm | 2.3.1.41 | (g.25496.CDS.5510 or g.25496.CDS.6557 or g.25496.CDS.2638) and (g.25496.CDS.1031 or g.25496.CDS.6740) | -
14-methyl-3-oxo-hexa-decanoyl-ACPNADP+ oxidoreductase | 14-methyl-3-oxo-hexa-decanoyl-ACP + H+ + NADPH ⇌ 14-methyl-3-hydroxy-hexa-decanoyl-ACP + NADP+ | cytoplasm | 1.1.1.100 | g.25496.CDS.2715 or g.25496.CDS.5119 or g.25496.CDS.6648 or g.25496.CDS.4168 or g.25496.CDS.4917 or g.25496.CDS.4630 or g.25496.CDS.6041 or g.25496.CDS.5859 or g.25496.CDS.5892 or g.25496.CDS.5810 or g.25496.CDS.3184 or g.25496.CDS.2486 or g.25496.CDS.1027 or g.25496.CDS.1456 or g.25496.CDS.4607 or g.25496.CDS.4239 or g.25496.CDS.4949 | -
14-methyl-3-hydroxy-hexa-decanoyl-ACP hydro-lyase | 14-methyl-3-hydroxy-hexa-decanoyl-ACP → 14-methyl-trans-hexa-dec-2-enoyl-ACP + H2O | cytoplasm | 4.2.1.59 | - | -
14-methyl-trans-hexa-dec-2-enoyl-ACPNAD+ oxidoreductase (A-specific) | 14-methyl-trans-hexa-dec-2-enoyl-ACP + H+ + NADH → 14-methyl-hexa-decanoyl-ACP + NAD+ | cytoplasm | 1.3.1.9 | g.25496.CDS.842 | -
enoyl-[acyl-carrier-protein] reductase (NADH) (n-C10:0) | H+ + NADH + trans-Dec-2-enoyl-[acyl-carrier protein] → Decanoyl-ACP (n-C10:0ACP) + NAD+ | cytoplasm | 1.3.1.9 | g.25496.CDS.842 | -
3-oxoacyl-[acyl-carrier-protein] synthase (n-C12:0) | Decanoyl-ACP (n-C10:0ACP) + H+ + Malonyl-[acyl-carrier protein] → 3-Oxododecanoyl-[acyl-carrier protein] + acyl carrier protein + CO2 | cytoplasm | 2.3.1.41 | ((g.25496.CDS.1031 or g.25496.CDS.6740) and (g.25496.CDS.5510 or g.25496.CDS.6557 or g.25496.CDS.2638)) or g.25496.CDS.2251 | -
3-oxoacyl-[acyl-carrier-protein] reductase (n-C12:0) | 3-Oxododecanoyl-[acyl-carrier protein] + H+ + NADPH ⇌ (R)-3-Hydroxydodecanoyl-[acyl-carrier protein] + NADP+ | cytoplasm | 1.1.1.100 | g.25496.CDS.5892 or g.25496.CDS.5859 or g.25496.CDS.4917 or g.25496.CDS.4630 or g.25496.CDS.4168 or g.25496.CDS.6648 or g.25496.CDS.6041 or g.25496.CDS.5119 or g.25496.CDS.2715 or g.25496.CDS.4239 or g.25496.CDS.4607 or g.25496.CDS.4949 or g.25496.CDS.1027 or g.25496.CDS.1456 or g.25496.CDS.2486 or g.25496.CDS.3184 or g.25496.CDS.5810 | -
10-methyl-trans-undec-2-enoyl-ACPNAD+ oxidoreductase (A-specific) | 10-methyl-trans-undec-2-enoyl-ACP + H+ + NADH → 10-methyl-undecanoyl-ACP + NAD+ | cytoplasm | 1.3.1.9 | g.25496.CDS.842 | -
10-methyl-undecanoyl-ACPmalonyl-[acyl-carrier-protein] C-acyltransferase (decarboxylating) | 10-methyl-undecanoyl-ACP + H+ + Malonyl-[acyl-carrier protein] → 12-methyl-3-oxo-tridecanoyl-ACP + acyl carrier protein + CO2 | cytoplasm | 2.3.1.41 | (g.25496.CDS.6740 or g.25496.CDS.1031) and (g.25496.CDS.5510 or g.25496.CDS.6557 or g.25496.CDS.2638) | -
12-methyl-3-oxo-tridecanoyl-ACPNADP+ oxidoreductase | 12-methyl-3-oxo-tridecanoyl-ACP + H+ + NADPH ⇌ 12-methyl-3-hydroxy-tridecanoyl-ACP + NADP+ | cytoplasm | 1.1.1.100 | g.25496.CDS.2715 or g.25496.CDS.5119 or g.25496.CDS.4168 or g.25496.CDS.6648 or g.25496.CDS.4917 or g.25496.CDS.4630 or g.25496.CDS.6041 or g.25496.CDS.5859 or g.25496.CDS.5892 or g.25496.CDS.5810 or g.25496.CDS.3184 or g.25496.CDS.2486 or g.25496.CDS.1027 or g.25496.CDS.1456 or g.25496.CDS.4239 or g.25496.CDS.4607 or g.25496.CDS.4949 | -
enoyl-[acyl-carrier-protein] reductase (NADH) (n-C12:0) | H+ + NADH + trans-Dodec-2-enoyl-[acyl-carrier protein] → Dodecanoyl-ACP (n-C12:0ACP) + NAD+ | cytoplasm | 1.3.1.9 | g.25496.CDS.842 | -
3-oxoacyl-[acyl-carrier-protein] synthase (n-C14:0) | Dodecanoyl-ACP (n-C12:0ACP) + H+ + Malonyl-[acyl-carrier protein] → 3-Oxotetradecanoyl-[acyl-carrier protein] + acyl carrier protein + CO2 | cytoplasm | 2.3.1.41 | ((g.25496.CDS.1031 or g.25496.CDS.6740) and (g.25496.CDS.6557 or g.25496.CDS.5510 or g.25496.CDS.2638)) or g.25496.CDS.2251 | -
3-oxoacyl-[acyl-carrier-protein] reductase (n-C14:0) | 3-Oxotetradecanoyl-[acyl-carrier protein] + H+ + NADPH ⇌ (R)-3-Hydroxytetradecanoyl-[acyl-carrier protein] + NADP+ | cytoplasm | 1.1.1.100 | g.25496.CDS.2486 or g.25496.CDS.3184 or g.25496.CDS.5810 or g.25496.CDS.4239 or g.25496.CDS.4607 or g.25496.CDS.4949 or g.25496.CDS.1027 or g.25496.CDS.1456 or g.25496.CDS.5119 or g.25496.CDS.2715 or g.25496.CDS.5892 or g.25496.CDS.5859 or g.25496.CDS.4917 or g.25496.CDS.4630 or g.25496.CDS.6648 or g.25496.CDS.4168 or g.25496.CDS.6041 | -
enoyl-[acyl-carrier-protein] reductase (NADH) (n-C12:1) | H+ + NADH + trans-3-cis-5-dodecenoyl-[acyl-carrier protein] → cis-dodec-5-enoyl-[acyl-carrier protein] (n-C12:1) + NAD+ | cytoplasm | 1.3.1.9 | - | -
3-oxoacyl-[acyl-carrier-protein] synthase (n-C14:1) | cis-dodec-5-enoyl-[acyl-carrier protein] (n-C12:1) + H+ + Malonyl-[acyl-carrier protein] → 3-oxo-cis-myristol-7-eoyl-[acyl-carrier protein] + acyl carrier protein + CO2 | cytoplasm | 2.3.1.41 | - | -
12-methyl-trans-tridec-2-enoyl-ACPNAD+ oxidoreductase (A-specific) | 12-methyl-trans-tridec-2-enoyl-ACP + H+ + NADH → 12-methyl-tridecanoyl-ACP + NAD+ | cytoplasm | 1.3.1.9 | g.25496.CDS.842 | -
12-methyl-tridecanoyl-ACPmalonyl-[acyl-carrier-protein] C-acyltransferase (decarboxylating) | 12-methyl-tridecanoyl-ACP + H+ + Malonyl-[acyl-carrier protein] → 14-methyl-3-oxo-pentadecanoyl-ACP + acyl carrier protein + CO2 | cytoplasm | 2.3.1.41 | (g.25496.CDS.6740 or g.25496.CDS.1031) and (g.25496.CDS.6557 or g.25496.CDS.5510 or g.25496.CDS.2638) | -
14-methyl-3-oxo-pentadecanoyl-ACPNADP+ oxidoreductase | 14-methyl-3-oxo-pentadecanoyl-ACP + H+ + NADPH ⇌ 14-methyl-3-hydroxy-pentadecanoyl-ACP + NADP+ | cytoplasm | 1.1.1.100 | g.25496.CDS.5119 or g.25496.CDS.2715 or g.25496.CDS.4917 or g.25496.CDS.4630 or g.25496.CDS.4168 or g.25496.CDS.6648 or g.25496.CDS.6041 or g.25496.CDS.5892 or g.25496.CDS.5859 or g.25496.CDS.3184 or g.25496.CDS.5810 or g.25496.CDS.2486 or g.25496.CDS.1027 or g.25496.CDS.1456 or g.25496.CDS.4607 or g.25496.CDS.4239 or g.25496.CDS.4949 | -
enoyl-[acyl-carrier-protein] reductase (NADH) (n-C14:0) | H+ + NADH + trans-Tetradec-2-enoyl-[acyl-carrier protein] → Myristoyl-ACP (n-C14:0ACP) + NAD+ | cytoplasm | 1.3.1.9 | g.25496.CDS.842 | -
3-oxoacyl-[acyl-carrier-protein] synthase (n-C16:0) | H+ + Malonyl-[acyl-carrier protein] + Myristoyl-ACP (n-C14:0ACP) → 3-Oxohexadecanoyl-[acyl-carrier protein] + acyl carrier protein + CO2 | cytoplasm | 2.3.1.41 | ((g.25496.CDS.6740 or g.25496.CDS.1031) and (g.25496.CDS.2638 or g.25496.CDS.5510 or g.25496.CDS.6557)) or g.25496.CDS.2251 | -
3-oxoacyl-[acyl-carrier-protein] reductase (n-C16:0) | 3-Oxohexadecanoyl-[acyl-carrier protein] + H+ + NADPH ⇌ R-3-hydroxypalmitoyl-[acyl-carrier protein] + NADP+ | cytoplasm | 1.1.1.100 | g.25496.CDS.2715 or g.25496.CDS.5119 or g.25496.CDS.6041 or g.25496.CDS.4168 or g.25496.CDS.6648 or g.25496.CDS.4917 or g.25496.CDS.4630 or g.25496.CDS.5859 or g.25496.CDS.5892 or g.25496.CDS.5810 or g.25496.CDS.3184 or g.25496.CDS.2486 or g.25496.CDS.1456 or g.25496.CDS.1027 or g.25496.CDS.4949 or g.25496.CDS.4607 or g.25496.CDS.4239 | -
14-methyl-trans-pentadec-2-enoyl-ACPNAD+ oxidoreductase (A-specific) | 14-methyl-trans-pentadec-2-enoyl-ACP + H+ + NADH → 14-methyl-pentadecanoyl-ACP + NAD+ | cytoplasm | 1.3.1.9 | g.25496.CDS.842 | -
enoyl-[acyl-carrier-protein] reductase (NADH) (n-C16:0) | H+ + NADH + trans-Hexadec-2-enoyl-[acyl-carrier protein] → NAD+ + Palmitoyl-ACP (n-C16:0ACP) | cytoplasm | 1.3.1.9 | g.25496.CDS.842 | -
3-oxoacyl-[acyl-carrier-protein] synthase (n-C18:0) | H+ + Malonyl-[acyl-carrier protein] + Palmitoyl-ACP (n-C16:0ACP) → 3-Oxooctadecanoyl-[acyl-carrier protein] + acyl carrier protein + CO2 | cytoplasm | 2.3.1.41 | (g.25496.CDS.6740 or g.25496.CDS.1031) and (g.25496.CDS.2638 or g.25496.CDS.6557 or g.25496.CDS.5510) | -
3-oxoacyl-[acyl-carrier-protein] reductase (n-C18:0) | 3-Oxooctadecanoyl-[acyl-carrier protein] + H+ + NADPH ⇌ (R)-3-Hydroxyoctadecanoyl-[acyl-carrier protein] + NADP+ | cytoplasm | 1.1.1.100 | g.25496.CDS.5892 or g.25496.CDS.5859 or g.25496.CDS.4630 or g.25496.CDS.4917 or g.25496.CDS.4168 or g.25496.CDS.6648 or g.25496.CDS.6041 or g.25496.CDS.5119 or g.25496.CDS.2715 or g.25496.CDS.4239 or g.25496.CDS.4607 or g.25496.CDS.4949 or g.25496.CDS.1027 or g.25496.CDS.1456 or g.25496.CDS.2486 or g.25496.CDS.3184 or g.25496.CDS.5810 | -

Subsystem: Fatty acid synthesis